Organism: Tarenaya hassleriana
Source: MapMan bin assignment (PLAZA 5.0)

Genes assigned to this bin (5):
THA.LOC104808959, THA.LOC104825849, THA.LOC104826557, THA.LOC104811273, THA.LOC104801401

MapMan bin: Protein modification > phosphorylation > TKL protein kinase superfamily > receptor-like protein kinase (RLCK-IV)
Identifier: 18.4.1.34
Parent bin: Protein modification > phosphorylation > TKL protein kinase superfamily
